Pathway: Arginine and proline metabolism - Pseudomonas salmasensis
KEGG pathway psam00330
Organism: Pseudomonas salmasensis (Prokaryotes > Bacteria > other Gammaproteobacteria > Pseudomonas)
The steps and any description are KEGG's general ones. This genome's genes are matched to them by orthology.
Only part of this genome's gene assignments is listed here.
Class: Metabolism > Amino acid metabolism

Arginine succinyltransferase pathway, arginine => glutamate (module M00879, complete in this genome)
1) L-Arginine => N2-Succinyl-L-arginine. Succinyl-CoA + L-Arginine <=> CoA + N2-Succinyl-L-arginine (R00832, EC 2.3.1.109). Catalysed by arginine N-succinyltransferase: astA (HU731_008955), aruF (HU731_008960).
2) N2-Succinyl-L-arginine => N2-Succinyl-L-ornithine. N2-Succinyl-L-arginine + 2 H2O <=> N2-Succinyl-L-ornithine + CO2 + 2 Ammonia (R04189, EC 3.5.3.23). Catalysed by succinylarginine dihydrolase: astB (HU731_008945).
3) N2-Succinyl-L-ornithine => N-Succinyl-L-glutamate 5-semialdehyde. N2-Succinyl-L-ornithine + 2-Oxoglutarate <=> N-Succinyl-L-glutamate 5-semialdehyde + L-Glutamate (R04217, EC 2.6.1.81). Catalysed by succinylornithine aminotransferase: HU731_008965.
4) N-Succinyl-L-glutamate 5-semialdehyde => N-Succinyl-L-glutamate. N-Succinyl-L-glutamate 5-semialdehyde + NAD+ + H2O <=> N-Succinyl-L-glutamate + NADH + H+ (R05049, EC 1.2.1.71). Catalysed by succinylglutamic semialdehyde dehydrogenase: astD (HU731_008950).
5) N-Succinyl-L-glutamate => L-Glutamate. N-Succinyl-L-glutamate + H2O <=> L-Glutamate + Succinate (R00411, EC 3.5.1.96). Catalysed by succinylglutamate desuccinylase: astE (HU731_008935).

Proline biosynthesis, glutamate => proline (module M00015, complete in this genome)
1) L-Glutamate => L-Glutamyl 5-phosphate. ATP + L-Glutamate <=> ADP + L-Glutamyl 5-phosphate (R00239, EC 2.7.2.11). Catalysed by glutamate 5-kinase: proB (HU731_011025).
2) L-Glutamyl 5-phosphate => L-Glutamate 5-semialdehyde. L-Glutamate 5-semialdehyde + Orthophosphate + NADP+ <=> L-Glutamyl 5-phosphate + NADPH + H+ (R03313, EC 1.2.1.41). Catalysed by glutamate-5-semialdehyde dehydrogenase: HU731_012200.
3) L-Glutamate 5-semialdehyde <=> (S)-1-Pyrroline-5-carboxylate. L-Glutamate 5-semialdehyde <=> (S)-1-Pyrroline-5-carboxylate + H2O (R03314). Non-enzymatic.
4) (S)-1-Pyrroline-5-carboxylate <=> L-Proline. L-Proline + NADP+ <=> (S)-1-Pyrroline-5-carboxylate + NADPH + H+ (R01251, EC 1.5.1.2). Catalysed by pyrroline-5-carboxylate reductase: HU731_013950.

Proline degradation, proline => glutamate (module M00970, complete in this genome)
1) L-Proline => (S)-1-Pyrroline-5-carboxylate. L-Proline + Quinone <=> (S)-1-Pyrroline-5-carboxylate + Hydroquinone (R01253, EC 1.5.5.2). Catalysed by RHH-type transcriptional regulator, proline utilization regulon repressor / proline dehydrogenase / delta 1-pyrroline-5-carboxylate dehydrogenase: putA (HU731_018305).
2) (S)-1-Pyrroline-5-carboxylate <=> L-Glutamate 5-semialdehyde. L-Glutamate 5-semialdehyde <=> (S)-1-Pyrroline-5-carboxylate + H2O (R03314). Non-enzymatic.
3) L-Glutamate 5-semialdehyde => L-Glutamate. L-Glutamate 5-semialdehyde + NADP+ + H2O <=> L-Glutamate + NADPH + H+ (R13148, EC 1.2.1.88). Catalysed by RHH-type transcriptional regulator, proline utilization regulon repressor / proline dehydrogenase / delta 1-pyrroline-5-carboxylate dehydrogenase: putA.

GABA biosynthesis, prokaryotes, putrescine => GABA (module M00136, partly present)
1) Putrescine => gamma-L-Glutamylputrescine. Reaction R07414.
2) gamma-L-Glutamylputrescine => gamma-Glutamyl-gamma-aminobutyraldehyde. gamma-L-Glutamylputrescine + H2O + Oxygen <=> gamma-Glutamyl-gamma-aminobutyraldehyde + Ammonia + Hydrogen peroxide (R07415, EC 1.4.3.-). Catalysed by gamma-glutamylputrescine oxidase: HU731_015150.
3) gamma-Glutamyl-gamma-aminobutyraldehyde => 4-(L-gamma-Glutamylamino)butanoate. gamma-Glutamyl-gamma-aminobutyraldehyde + NAD+ + H2O <=> 4-(L-gamma-Glutamylamino)butanoate + NADH + H+ (R07417, EC 1.2.1.99). Catalysed by 4-(gamma-glutamylamino)butanal dehydrogenase: HU731_001750. Alternatively: gamma-Glutamyl-gamma-aminobutyraldehyde + NADP+ + H2O <=> 4-(L-gamma-Glutamylamino)butanoate + NADPH + H+ (R07418, EC 1.2.1.99). Catalysed by 4-(gamma-glutamylamino)butanal dehydrogenase: HU731_001750.
4) 4-(L-gamma-Glutamylamino)butanoate => 4-Aminobutanoate. Reaction R07419.

Further reactions
L-Arginine => Agmatine. L-Arginine <=> Agmatine + CO2 (R00566, EC 4.1.1.19). Catalysed by arginine decarboxylase: HU731_000685; arginine decarboxylase: speA (HU731_019130).
(S)-1-Pyrroline-5-carboxylate <=> L-Proline. L-Proline + NAD+ <=> (S)-1-Pyrroline-5-carboxylate + NADH + H+ (R01248, EC 1.5.1.2). Catalysed by pyrroline-5-carboxylate reductase: HU731_013950.
L-Ornithine => Putrescine. L-Ornithine <=> Putrescine + CO2 (R00670, EC 4.1.1.17). Catalysed by ornithine decarboxylase: HU731_020130.
4-Guanidinobutanamide => 4-Guanidinobutanoate. 4-Guanidinobutanamide + H2O <=> 4-Guanidinobutanoate + Ammonia (R03180, EC 3.5.1.4). Catalysed by amidase: HU731_001390, HU731_002735, HU731_009080, HU731_022920, HU731_027025, HU731_027105.
4-Guanidinobutanoate <=> 4-Aminobutanoate. 4-Guanidinobutanoate + H2O <=> 4-Aminobutanoate + Urea (R01990, EC 3.5.3.7). Catalysed by guanidinobutyrase: speB (HU731_007640).
4-Guanidinobutanal => 4-Guanidinobutanoate. 4-Guanidinobutanal + NAD+ + H2O <=> 4-Guanidinobutanoate + NADH + H+ (R03177, EC 1.2.1.54). Catalysed by 4-guanidinobutyraldehyde dehydrogenase / NAD-dependent aldehyde dehydrogenase: HU731_015175.
Agmatine => N-Carbamoylputrescine. Agmatine + H2O <=> N-Carbamoylputrescine + Ammonia (R01416, EC 3.5.3.12). Catalysed by agmatine deiminase: aguA (HU731_017550).
4-Aminobutyraldehyde => 4-Aminobutanoate. 4-Aminobutyraldehyde + NAD+ + H2O <=> 4-Aminobutanoate + NADH + H+ (R02549, EC 1.2.1.-). Catalysed by 4-guanidinobutyraldehyde dehydrogenase / NAD-dependent aldehyde dehydrogenase: HU731_015175.
Putrescine => 4-Aminobutyraldehyde. Putrescine + Pyruvate <=> 4-Aminobutyraldehyde + L-Alanine (R08714, EC 2.6.1.113). Catalysed by putrescine---pyruvate transaminase: HU731_001740, HU731_014590.
Carboxyspermidine => Spermidine. Carboxyspermidine <=> Spermidine + CO2 (R09081, EC 4.1.1.96). Catalysed by carboxynorspermidine decarboxylase: HU731_003550.
Creatinine <=> Creatine. Creatinine + H2O <=> Creatine (R01884, EC 3.5.2.10). Catalysed by creatinine amidohydrolase: HU731_003500.
Creatinine => N-Methylhydantoin. Creatinine + H2O <=> N-Methylhydantoin + Ammonia (R02922, EC 3.5.4.21). Catalysed by cytosine/creatinine deaminase: codA (HU731_025810).
L-Glutamate 5-semialdehyde => L-Glutamate. L-Glutamate 5-semialdehyde + NAD+ + H2O <=> L-Glutamate + NADH + H+ (R00245, EC 1.2.1.88). Catalysed by RHH-type transcriptional regulator, proline utilization regulon repressor / proline dehydrogenase / delta 1-pyrroline-5-carboxylate dehydrogenase: putA.
(S)-1-Pyrroline-5-carboxylate => L-Glutamate. (S)-1-Pyrroline-5-carboxylate + NAD+ + 2 H2O <=> L-Glutamate + NADH + H+ (R00707, EC 1.2.1.88). Catalysed by RHH-type transcriptional regulator, proline utilization regulon repressor / proline dehydrogenase / delta 1-pyrroline-5-carboxylate dehydrogenase: putA.
L-1-Pyrroline-3-hydroxy-5-carboxylate => Hydroxyproline. Hydroxyproline + NAD+ <=> L-1-Pyrroline-3-hydroxy-5-carboxylate + NADH + H+ (R03291, EC 1.5.1.2). Catalysed by pyrroline-5-carboxylate reductase: HU731_013950.
L-1-Pyrroline-3-hydroxy-5-carboxylate => Hydroxyproline. Hydroxyproline + NADP+ <=> L-1-Pyrroline-3-hydroxy-5-carboxylate + NADPH + H+ (R03293, EC 1.5.1.2). Catalysed by pyrroline-5-carboxylate reductase: HU731_013950.
L-4-Hydroxyglutamate semialdehyde => L-erythro-4-Hydroxyglutamate. L-erythro-4-Hydroxyglutamate + NADH + H+ <=> L-4-Hydroxyglutamate semialdehyde + NAD+ + H2O (R05051, EC 1.2.1.88). Catalysed by RHH-type transcriptional regulator, proline utilization regulon repressor / proline dehydrogenase / delta 1-pyrroline-5-carboxylate dehydrogenase: putA.
L-erythro-4-Hydroxyglutamate => (4R)-4-Hydroxy-2-oxoglutarate. L-erythro-4-Hydroxyglutamate + 2-Oxoglutarate <=> (4R)-4-Hydroxy-2-oxoglutarate + L-Glutamate (R05052, EC 2.6.1.1). Catalysed by aspartate aminotransferase: HU731_007380.
L-1-Pyrroline-3-hydroxy-5-carboxylate => L-erythro-4-Hydroxyglutamate. L-1-Pyrroline-3-hydroxy-5-carboxylate + NAD+ + 2 H2O <=> L-erythro-4-Hydroxyglutamate + NADH + H+ (R04444, EC 1.2.1.88). Catalysed by RHH-type transcriptional regulator, proline utilization regulon repressor / proline dehydrogenase / delta 1-pyrroline-5-carboxylate dehydrogenase: putA.
L-1-Pyrroline-3-hydroxy-5-carboxylate => L-erythro-4-Hydroxyglutamate. L-1-Pyrroline-3-hydroxy-5-carboxylate + NADP+ + 2 H2O <=> L-erythro-4-Hydroxyglutamate + NADPH + H+ (R04445, EC 1.2.1.88). Catalysed by RHH-type transcriptional regulator, proline utilization regulon repressor / proline dehydrogenase / delta 1-pyrroline-5-carboxylate dehydrogenase: putA.
L-Ornithine <=> L-Proline. L-Ornithine <=> L-Proline + Ammonia (R00671, EC 4.3.1.12). Catalysed by ornithine cyclodeaminase: HU731_005150.
Peptide => L-Proline. Peptide + H2O <=> L-Proline + Peptide (R00135, EC 3.4.11.5). Catalysed by proline iminopeptidase: pip (HU731_017905), HU731_024115, pip (HU731_026780).
Carboxynorspermidine => Norspermidine. Carboxynorspermidine <=> Norspermidine + CO2 (R09082, EC 4.1.1.96). Catalysed by carboxynorspermidine decarboxylase: HU731_003550.

Modules complete in this genome
Proline biosynthesis, glutamate => proline (M00015)
Arginine succinyltransferase pathway, arginine => glutamate (M00879)
Proline degradation, proline => glutamate (M00970)
